Pathway: Exopolysaccharide biosynthesis - Macrococcus armenti
KEGG pathway mary00543
Organism: Macrococcus armenti (Prokaryotes > Bacteria > Bacilli > Macrococcus)
Derived from the reference map by orthology, which does not show that the pathway is active here.
Class: Metabolism > Glycan biosynthesis and metabolism

[Genes]
* LAU42_02915: undecaprenyl/decaprenyl-phosphate alpha-N-acetylglucosaminyl 1-phosphate transferase [K02851; EC 2.7.8.33, 2.7.8.35]
* pgaC (LAU42_05000): poly-beta-1,6 N-acetyl-D-glucosamine synthase [K11936; EC 2.4.1.-]
* cysE (LAU42_11205): serine O-acetyltransferase [K00640; EC 2.3.1.30]
